Glutathione biosynthesis in Oryza nivara

Class: Sulfur metabolism. Proteins placed by automatic annotation (unreviewed entries).

Sub-pathway: glutathione from L-cysteine and L-glutamate
Step 1 of 2: glutamate--cysteine ligase (EC 6.3.2.2). Genes: ONIVA07G11350 (A0A0E0I077)
  L-cysteine + L-glutamate + ATP = gamma-L-glutamyl-L-cysteine + ADP + phosphate + H(+) [RHEA:13285]
Step 2 of 2: glutathione synthase (EC 6.3.2.3). Genes: ONIVA08G17280 (A0A0E0ICD9), ONIVA12G10360 (A0A0E0J9R6)
  gamma-L-glutamyl-L-cysteine + glycine + ATP = glutathione + ADP + phosphate + H(+) [RHEA:13557]

Not placed at a step:
Other members. Genes: ONIVA12G14230 (A0A0E0JB39)
